MapMan bin: Photosynthesis > photophosphorylation > photosystem II > assembly and maintenance > Psb29 protein
Species: Chondrus crispus
Database: MapMan bin assignment (Mercator4 X4, Ensembl Plants 39)
Identifier: 1.1.1.3.11
Parent bin: Photosynthesis > photophosphorylation > photosystem II > assembly and maintenance

Genes assigned to this bin (1):
- CHC_T00007922001 (hypothetical protein)
